Phospholipid metabolism in Paradevosia tibetensis

Class: Lipid metabolism. Proteins placed by automatic annotation (unreviewed entries).

Member: acyl phosphate:glycerol-3-phosphate acyltransferase (EC 2.3.1.275). Genes: plsY (FNA67_12940, A0A5B9DP99)
  an acyl phosphate + sn-glycerol 3-phosphate = a 1-acyl-sn-glycero-3-phosphate + phosphate [RHEA:34075]
Member: phosphate acyltransferase (EC 2.3.1.274). Genes: plsX (FNA67_09390, A0A5B9DNI0)
  a fatty acyl-[ACP] + phosphate = an acyl phosphate + holo-[ACP] [RHEA:42292]
